Pathway: C5-Branched dibasic acid metabolism - Trametes versicolor
KEGG pathway tvs00660
Organism: Trametes versicolor (Eukaryotes > Fungi > Basidiomycetes > Agaricomycetes)
Derived from the reference map by orthology, which does not show that the pathway is active here.
Only part of this genome's gene assignments is listed here.
Class: Metabolism > Carbohydrate metabolism

## Reactions
  D-erythro-3-Methylmalate <=> 2-Oxobutanoate. 2-Oxobutanoate + CO2 + NADH + H+ <=> D-erythro-3-Methylmalate + NAD+ (R00994, EC 1.1.1.85). Catalysed by 3-isopropylmalate dehydrogenase: TRAVEDRAFT_44509.
  Pyruvate => (S)-2-Acetolactate. (S)-2-Acetolactate + CO2 <=> 2 Pyruvate (R00226, EC 2.2.1.6). Catalysed by acetolactate synthase I/II/III large subunit: TRAVEDRAFT_119185; acetolactate synthase I/III small subunit: TRAVEDRAFT_43512.
